One subsystem of EMBL GEMs Thermanaerovibrio acidaminovorans DSM 6589, a genome-scale metabolic model of Thermanaerovibrio acidaminovorans DSM 6589: 3 reactions.
The model file names no subsystems; reactions are grouped by the subsystem or pathway that their identifiers have in BiGG, VMH, KEGG or MetaCyc, so a group may be only a fragment of its pathway.

reaction | equation | compartment | EC | gene rule | PMID
PAPSSH | H2O + 3'-Phosphoadenylyl sulfate -> 2 H+ + Adenosine 3',5'-bisphosphate + Sulfate | cytosol | 3.6.2.2 | - | -
Thiosulfate Reductase | 2 Reduced glutathione + Thiosulfate <-> Oxidized glutathione + Hydrogen sulfide + Sulfite | cytosol | 2.8.1.3 | - | -
Sulfite reductase (ferredoxin dependent) | 8 H+ + Sulfite + 3 Ferredoxin (reduced form 4:2) -> 3 H2O + Hydrogen sulfide + 3 Ferredoxin (oxidized form 4:2) | cytosol | - | - | -

Subsystem: Sulfur metabolism